Streptomycin biosynthesis - Comamonas sediminis
KEGG pathway csen00521
Organism: Comamonas sediminis (Prokaryotes > Bacteria > Betaproteobacteria > Comamonas)
The steps and any description are KEGG's general ones. This genome's genes are matched to them by orthology.
Class: Metabolism > Biosynthesis of other secondary metabolites

[dTDP-L-Rha biosynthesis, Glc-1P => dTDP-L-Rha (module M00793, complete in this genome)]
1. D-Glucose 1-phosphate => dTDP-glucose. dTTP + D-Glucose 1-phosphate <=> Diphosphate + dTDP-glucose (R02328, EC 2.7.7.24). Catalysed by glucose-1-phosphate thymidylyltransferase: rfbA (ACQYWY_12615).
2. dTDP-glucose => dTDP-4-oxo-6-deoxy-D-glucose. dTDP-glucose <=> dTDP-4-oxo-6-deoxy-D-glucose + H2O (R06513, EC 4.2.1.46). Catalysed by dTDP-glucose 4,6-dehydratase: rfbB (ACQYWY_12625).
3. dTDP-4-oxo-6-deoxy-D-glucose <=> dTDP-4-dehydro-beta-L-rhamnose (R06514, EC 5.1.3.13). Catalysed by dTDP-4-dehydrorhamnose 3,5-epimerase: rfbC (ACQYWY_12610).
4. dTDP-4-dehydro-beta-L-rhamnose => dTDP-L-rhamnose. dTDP-L-rhamnose + NADP+ <=> dTDP-4-dehydro-beta-L-rhamnose + NADPH + H+ (R02777, EC 1.1.1.133). Catalysed by dTDP-4-dehydrorhamnose reductase: rfbD (ACQYWY_12620).

[Further reactions]
* D-Glucose 1-phosphate <=> D-Glucose 6-phosphate (R08639, EC 5.4.2.2). Catalysed by phosphomannomutase / phosphoglucomutase: ACQYWY_04305.
* 1D-myo-Inositol 3-phosphate => myo-Inositol. 1D-myo-Inositol 3-phosphate + H2O <=> myo-Inositol + Orthophosphate (R01187, EC 3.1.3.25). Catalysed by myo-inositol-1(or 4)-monophosphatase: ACQYWY_23045.

[Modules complete in this genome]
* dTDP-L-Rha biosynthesis, Glc-1P => dTDP-L-Rha (M00793)
